Adenosylcobalamin biosynthesis in BD1-7 clade bacterium

Class: Cofactor biosynthesis. Proteins placed by automatic annotation (unreviewed entries).

Sub-pathway: cob(II)yrinate a,c-diamide from sirohydrochlorin (anaerobic route)
Step 6 of 10: cobalt-precorrin-5B (C(1))-methyltransferase (EC 2.1.1.195). Genes: cbiD (OPDIPICF_04255, A0A5S9P790)
  Co-precorrin-5B + S-adenosyl-L-methionine = Co-precorrin-6A + S-adenosyl-L-homocysteine [RHEA:26285]

Sub-pathway: adenosylcobalamin from cob(II)yrinate a,c-diamide
Step 2 of 7: corrinoid adenosyltransferase (EC 2.5.1.17). Genes: btuR_1 (OPDIPICF_00699, A0A5S9N5M1)
  2 cob(II)yrinate a,c diamide + reduced [electron-transfer flavoprotein] + 2 ATP = 2 adenosylcob(III)yrinate a,c-diamide + 2 triphosphate + oxidized [electron-transfer flavoprotein] + 3 H(+) [RHEA:11528]
  2 cob(II)alamin + reduced [electron-transfer flavoprotein] + 2 ATP = 2 adenosylcob(III)alamin + 2 triphosphate + oxidized [electron-transfer flavoprotein] + 3 H(+) [RHEA:28671]
Step 2 of 7: corrinoid adenosyltransferase (EC 2.5.1.17). Genes: btuR_2 (OPDIPICF_04258, A0A5S9P700)
  2 cob(II)alamin + reduced [electron-transfer flavoprotein] + 2 ATP = 2 adenosylcob(III)alamin + 2 triphosphate + oxidized [electron-transfer flavoprotein] + 3 H(+) [RHEA:28671]
  2 cob(II)yrinate a,c diamide + reduced [electron-transfer flavoprotein] + 2 ATP = 2 adenosylcob(III)yrinate a,c-diamide + 2 triphosphate + oxidized [electron-transfer flavoprotein] + 3 H(+) [RHEA:11528]
Step 5 of 7: adenosylcobinamide-phosphate guanylyltransferase (EC 2.7.7.62); adenosylcobinamide kinase (EC 2.7.1.156). Genes: cobP (OPDIPICF_00537, A0A5S9N1F5)
  adenosylcob(III)inamide phosphate + GTP + H(+) = adenosylcob(III)inamide-GDP + diphosphate [RHEA:22712]
  adenosylcob(III)inamide + GTP = adenosylcob(III)inamide phosphate + GDP + H(+) [RHEA:15765]
  adenosylcob(III)inamide + ATP = adenosylcob(III)inamide phosphate + ADP + H(+) [RHEA:15769]
Step 7 of 7: adenosylcobinamide-GDP ribazoletransferase (EC 2.7.8.26). Genes: cobS_2 (OPDIPICF_01314, A0A5S9PTW0)
  alpha-ribazole 5'-phosphate + adenosylcob(III)inamide-GDP = adenosylcob(III)alamin 5'-phosphate + GMP + H(+) [RHEA:23560]
  alpha-ribazole + adenosylcob(III)inamide-GDP = adenosylcob(III)alamin + GMP + H(+) [RHEA:16049]

Sub-pathway: precorrin-2 from uroporphyrinogen III
Step 1 of 1: uroporphyrinogen-III C-methyltransferase (EC 2.1.1.107); precorrin-2 dehydrogenase (EC 1.3.1.76); sirohydrochlorin ferrochelatase (EC 4.99.1.4). Genes: cysG (OPDIPICF_02302, A0A5S9QL25)
  uroporphyrinogen III + 2 S-adenosyl-L-methionine = precorrin-2 + 2 S-adenosyl-L-homocysteine + H(+) [RHEA:32459]
  precorrin-2 + NAD(+) = sirohydrochlorin + NADH + 2 H(+) [RHEA:15613]
  siroheme + 2 H(+) = sirohydrochlorin + Fe(2+) [RHEA:24360]

Not placed at a step:
Other members. Genes: cobJ (OPDIPICF_04248, A0A5S9P6I3), cobH (OPDIPICF_04252, A0A5S9P6P3), cobI (OPDIPICF_04250, A0A5S9P6U2), cobL (OPDIPICF_04251, A0A5S9P6Z1), cobK (OPDIPICF_04254, A0A5S9P781), cobM (OPDIPICF_04247, A0A5S9PC34), cobD (OPDIPICF_02594, A0A5S9QTX9), cobQ (OPDIPICF_02593, A0A5S9QVF0)
